Organism: Rufibacter ruber. Proteins placed by automatic annotation (unreviewed entries).

Sub-pathway: L-alanine and anthranilate from L-kynurenine
Step 1 of 1: kynureninase (EC 3.7.1.3). Genes: kynU (FHS90_004395, A0A839GY70)
  3-hydroxy-L-kynurenine + H2O = 3-hydroxyanthranilate + L-alanine + H(+) [RHEA:25143]
  L-kynurenine + H2O = anthranilate + L-alanine + H(+) [RHEA:16813]

Pathway: L-kynurenine degradation (amino-acid degradation) in Rufibacter ruber.
